Nitrate reduction (assimilation) in Streptomyces avermitilis MA-4680 = NBRC 14893

Class: Nitrogen metabolism. Proteins placed by automatic annotation (unreviewed entries).

Member: assimilatory sulfite reductase (ferredoxin) (EC 1.8.7.1). Genes: nirB (SAVERM_5661, Q82BP3)
  hydrogen sulfide + 6 oxidized [2Fe-2S]-[ferredoxin] + 3 H2O = sulfite + 6 reduced [2Fe-2S]-[ferredoxin] + 7 H(+) [RHEA:23132]
